One subsystem of 93222.14 (emmamglass/ProbioticsAndWomensHealth), a genome-scale metabolic model of Pandoraea sputorum: 36 reactions.
The model file names no subsystems; reactions are grouped by the subsystem or pathway that their identifiers have in BiGG, VMH, KEGG or MetaCyc, so a group may be only a fragment of its pathway.

1. Phosphate-Transporting Atpase, EC 3.6.3.27, 3.A.1.7.-, 7.3.2.1
   H2O [extracellular] + Phosphate [extracellular] + ATP [cytosol] → ADP [cytosol] + 2 Phosphate [cytosol] + H+ [cytosol]

2. Vitamin B6 Transport (Plasma Membrane)
   Pyridoxol [extracellular] ⇌ Pyridoxol [cytosol]

3. thiamine transport via ABC system (periplasm), EC 7.6.2.p
   H2O [extracellular] + ATP [cytosol] + Thiamin [extracellular] → ADP [cytosol] + Phosphate [cytosol] + H+ [cytosol] + Thiamin [cytosol]

4. Nonpolar-Amino-Acid-Transporting Atpase, EC 3.6.3.22
   L-Valine [extracellular] + H2O [extracellular] + ATP [cytosol] → ADP [cytosol] + Phosphate [cytosol] + H+ [cytosol] + L-Valine [cytosol]

5. Chloride/Proton Antiport
   2 Cl- [extracellular] + H+ [extracellular] ⇌ H+ [cytosol] + 2 Cl- [cytosol]

6. Biotin ABC transporter
   BIOT [extracellular] + H2O [extracellular] + ATP [cytosol] → ADP [cytosol] + Phosphate [cytosol] + H+ [cytosol] + BIOT [cytosol]

7. Rxnbwi-115367.Ce
   Co2+ [extracellular] + H2O [extracellular] + ATP [cytosol] ⇌ ADP [cytosol] + Phosphate [cytosol] + H+ [cytosol] + Co2+ [cytosol]

8. Oxaloacetate Decarboxylase (na pump)
   Oxaloacetate [extracellular] + H+ [extracellular] + 2 Na+ [extracellular] ⇌ 2 Na+ [cytosol] + CO2 [cytosol] + Pyruvate [cytosol]

9. Cotransport of L-leucine and H+
   2 L-Leucine [extracellular] + 2 H+ [extracellular] ⇌ 2 H+ [cytosol] + 2 L-Leucine [cytosol]

10. Riboflavin permease
   Riboflavin [extracellular] ⇌ Riboflavin [cytosol]

11. Cotransport of L-phenylalanine and H+
   2 L-Phenylalanine [extracellular] + 2 H+ [extracellular] ⇌ 2 L-Phenylalanine [cytosol] + 2 H+ [cytosol]

12. Light_rxn_1
   2 NADPH [cytosol] + O2 [cytosol] + 14 H+ [cytosol] → 2 H2O [extracellular] + 2 NADP [cytosol] + 12 H+ [extracellular]

13. Cotransport of L-methionine and H+
   2 L-Methionine [extracellular] + 2 H+ [extracellular] ⇌ 2 L-Methionine [cytosol] + 2 H+ [cytosol]

14. calcium efflux  via ABC system, EC 3.6.3.-, 3.6.3.8, 7.2.2.h
   H2O [extracellular] + ATP [cytosol] + Ca2+ [extracellular] ⇌ ADP [cytosol] + Phosphate [cytosol] + Ca2+ [cytosol] + H+ [cytosol]

15. Nonpolar-Amino-Acid-Transporting Atpase, EC 3.6.3.22
   L-Tryptophan [extracellular] + H2O [extracellular] + ATP [cytosol] → ADP [cytosol] + Phosphate [cytosol] + L-Tryptophan [cytosol] + H+ [cytosol]

16. Abc-Type Manganese Permease Complex, EC 3.6.3.35, 3.A.1.15.-, 7.2.2.c
   Mn2+ [extracellular] + H2O [extracellular] + ATP [cytosol] ⇌ Mn2+ [cytosol] + ADP [cytosol] + Phosphate [cytosol] + H+ [cytosol]

17. Light_rxn_2
   3 ADP [cytosol] + 3 Phosphate [extracellular] + 14 H+ [extracellular] ⇌ 3 H2O [cytosol] + 3 ATP [cytosol] + 11 H+ [cytosol]

18. Atp Phosphohydrolase (Mg2+-Importing), EC 3.6.3.2, 7.2.2.m
   H2O [extracellular] + ATP [cytosol] + Mg [extracellular] → ADP [cytosol] + Phosphate [cytosol] + H+ [cytosol] + Mg [cytosol]

19. Trans-Rxnbwi-115637.Ce.Maizeexp.Tyr_Tyr, EC 2.A.3.1.-
   L-Tyrosine [extracellular] + H+ [extracellular] ⇌ H+ [cytosol] + L-Tyrosine [cytosol]

20. L-Lysine Transport Out Via Proton Antiport Reversible
   L-Lysine [extracellular] + H+ [extracellular] ⇌ L-Lysine [cytosol] + H+ [cytosol]

21. Nitrite Reductase, EC 1.7.2.2
   3 methymenaquinol 7 [extracellular] + H+ [extracellular] + Nitrite [extracellular] ⇌ 3 methylmenaquinone 7 [cytosol] + 2 H2O [cytosol] + NH3 [cytosol]

22. Tetrathionate Reductase
   Tetrathionate [extracellular] + methymenaquinol 7 [extracellular] ⇌ 2 H2S2O3 [cytosol] + methylmenaquinone 7 [cytosol]

23. Na+/Proline-L Symporter
   L-Proline [extracellular] + Na+ [extracellular] ⇌ L-Proline [cytosol] + Na+ [cytosol]

24. Aspartate:Na+ symporter
   L-Aspartate [extracellular] + Na+ [extracellular] ⇌ L-Aspartate [cytosol] + Na+ [cytosol]

25. L-Isoleucine Transport In Via Sodium Symport
   L-Isoleucine [extracellular] + Na+ [extracellular] ⇌ L-Isoleucine [cytosol] + Na+ [cytosol]

26. Phosphate Transport In/Out Via Three Na+ Symporter, EC 2.A.58.-.-
   Phosphate [extracellular] + 3 Na+ [extracellular] ⇌ Phosphate [cytosol] + 3 Na+ [cytosol]

27. Cotransport of L-serine and H+
   2 L-Serine [extracellular] + 2 H+ [extracellular] ⇌ 2 L-Serine [cytosol] + 2 H+ [cytosol]

28. Cotransport of L-histidine and H+
   2 H+ [extracellular] + 2 L-Histidine [extracellular] ⇌ 2 H+ [cytosol] + 2 L-Histidine [cytosol]

29. Asparagine/Na+ symporter
   L-Asparagine [extracellular] + Na+ [extracellular] ⇌ L-Asparagine [cytosol] + Na+ [cytosol]

30. Cotransport of L-cysteine and H+
   2 H+ [extracellular] + 2 L-Cysteine [extracellular] ⇌ 2 H+ [cytosol] + 2 L-Cysteine [cytosol]

31. Cotransport of L-alanine and H+
   2 L-Alanine [extracellular] + 2 H+ [extracellular] ⇌ 2 L-Alanine [cytosol] + 2 H+ [cytosol]

32. TRANS-RXN-122.cp
   L-Glutamate [extracellular] + 2 Na+ [extracellular] ⇌ L-Glutamate [cytosol] + 2 Na+ [cytosol]

33. glucose transport via diffusion (extracellular to periplasm)
   D-Glucose [extracellular] ⇌ D-Glucose [cytosol]

34. Cotransport of L-glycine and H+
   2 Glycine [extracellular] + 2 H+ [extracellular] ⇌ 2 Glycine [cytosol] + 2 H+ [cytosol]

35. L-threonine  via sodium symport (periplasm)
   L-Threonine [extracellular] + Na+ [extracellular] ⇌ L-Threonine [cytosol] + Na+ [cytosol]

36. sodium independent glutamine/arginine exchange
   L-Arginine [extracellular] + L-Glutamine [extracellular] ⇌ L-Arginine [cytosol] + L-Glutamine [cytosol]

Subsystem: Transport